Receptor: CD177
Organism: Canis lupus familiaris

Ligands in cell-cell communication lists:
1. ELANE: listed by ConnectomeDB2025; inferred from the human pair; PMID 30236159
2. PDPN (Podoplanin): listed by ConnectomeDB2025; inferred from the human pair; PMID 34879110
3. PECAM1: listed by ConnectomeDB2025; inferred from the human pair; PMID 17580308